# Protein biosynthesis > organelle machinery > mitochondrial ribosome > large ribosomal subunit proteome > component mtRPL28

Organism: Secale cereale
Source: MapMan bin assignment (PLAZA 5.0)

Genes assigned to this bin (2):
- GWHGASIY007877
- GWHGASIY007904

Identifier: 17.7.1.1.25
Parent bin: Protein biosynthesis > organelle machinery > mitochondrial ribosome > large ribosomal subunit proteome
